A KEGG organism pathway
Organism: Muntiacus reevesi (Reeves' muntjac) (Eukaryotes > Animals > Mammals > Artiodactyla)
Derived from the reference map by orthology, which does not show that the pathway is active here.

## Interactions and regulation (reference wiring, genes placed by orthology)
  Key: -> activation, -| inhibition, => induced expression, =| repressed expression, --- binding, -+- dissociation, ..> indirect effect, -/- lost interaction, ... state change.
  Calcitriol --- VDR
  VDR => SLC34A1 group (SLC34A1, SLC34A3, 136147844 [SLC34A], 136147917 [SLC34A]); TRPV6; S100G; ATP2B3 group (ATP2B3, ATP2B2, ATP2B1, ATP2B4); SLC8A2/SLC8A1/SLC8A3
  Calcium cation --- S100G
  S100G -+- Calcium cation
  SLC40A1 --- HEPH/HEPHL1
  Fe3+ --- TF/136173320 [TF]
  Copper --- ATOX1

## Genes
  HMOX1 (136170469): heme oxygenase 1 [K00510; EC 1.14.14.18]
  136154421: ferritin heavy chain-like [K00522; EC 1.16.3.1]
  136154422: ferritin heavy chain-like [K00522; EC 1.16.3.1]
  136154428: ferritin heavy chain-like [K00522; EC 1.16.3.1]
  136154430: ferritin heavy chain-like [K00522; EC 1.16.3.1]
  FTH1 (136169619): (RefSeq) ferritin heavy chain [K00522; EC 1.16.3.1]
  FXYD2 (136174036): (RefSeq) sodium/potassium-transporting ATPase subunit gamma isoform X1 [K01538]
  ATP1A1 (136147084): (RefSeq) sodium/potassium-transporting ATPase subunit alpha-1 [K01539; EC 7.2.2.13]
  ATP1A3 (136157507): (RefSeq) sodium/potassium-transporting ATPase subunit alpha-3 [K01539; EC 7.2.2.13]
  136176907: sodium/potassium-transporting ATPase subunit alpha-2 [K01539; EC 7.2.2.13]
  ATP1A4 (136176912): (RefSeq) sodium/potassium-transporting ATPase subunit alpha-4 [K01539; EC 7.2.2.13]
  ATP1B2 (136149096): sodium/potassium-transporting ATPase subunit beta [K01540]
  ATP1B4 (136154154): sodium/potassium-transporting ATPase subunit beta [K01540]
  ATP1B1 (136168335): sodium/potassium-transporting ATPase subunit beta [K01540]
  ATP1B3 (136173267): sodium/potassium-transporting ATPase subunit beta [K01540]
  TRPV6 (136170607): transient receptor potential cation channel subfamily V member 6 [K04975]
  TRPM6 (136148527): transient receptor potential cation channel subfamily M member 6 [K04981; EC 2.7.11.1]
  TRPM7 (136171474): transient receptor potential cation channel subfamily M member 7 [K04982; EC 2.7.11.1]
  CLCN2 (136173003): chloride channel 2 [K05011]
  SLC6A19 (136146633): (RefSeq) sodium-dependent neutral amino acid transporter B(0)AT1 [K05334]
  SLC8A2 (136158842): solute carrier family 8 (sodium/calcium exchanger) [K05849]
  SLC8A1 (136164442): solute carrier family 8 (sodium/calcium exchanger) [K05849]
  SLC8A3 (136172279): solute carrier family 8 (sodium/calcium exchanger) [K05849]
  ATP2B3 (136153876): P-type Ca2+ transporter type 2B [K05850; EC 7.2.2.10]
  ATP2B2 (136166913): P-type Ca2+ transporter type 2B [K05850; EC 7.2.2.10]
  ATP2B1 (136167041): P-type Ca2+ transporter type 2B [K05850; EC 7.2.2.10]
  ATP2B4 (136169926): P-type Ca2+ transporter type 2B [K05850; EC 7.2.2.10]
  ATOX1 (136168518): copper chaperone [K07213]
  CYBRD1 (136165379): plasma membrane ascorbate-dependent reductase [K08370; EC 7.2.1.3]
  VDR (136167183): vitamin D3 receptor [K08539]
  SLC9A3 (136146548): solute carrier family 9 (sodium/hydrogen exchanger), member 3 [K12040]
  136153998: ferritin light chain-like isoform X1 [K13625]
  FTL (136158869): (RefSeq) ferritin light chain [K13625]
  SLC5A1 (136145554): (RefSeq) sodium/glucose cotransporter 1 [K14158]
  136146025: sodium/glucose cotransporter 1-like [K14158]
  SLC46A1 (136148884): MFS transporter, PCFT/HCP family, solute carrier family 46 (folate transporter), member 1 [K14613]
  136147844: sodium-dependent phosphate transport protein 2B-like [K14683]
  136147917: sodium-dependent phosphate transport protein 2B [K14683]
  SLC34A1 (136155987): (RefSeq) sodium-dependent phosphate transport protein 2A isoform X1 [K14683]
  SLC34A3 (136163588): (RefSeq) sodium-dependent phosphate transport protein 2C isoform X1 [K14683]
  SLC40A1 (136165462): solute carrier family 40 (iron-regulated transporter), member 1 [K14685]
  SLC31A1 (136176492): solute carrier family 31 (copper transporter), member 1 [K14686]
  SLC30A1 (136168601): solute carrier family 30 (zinc transporter), member 1 [K14688]
  SLC26A6 (136166856): solute carrier family 26 (sulfate anion transporter), member 6 [K14704]
  SLC26A9 (136168949): solute carrier family 26 (sulfate anion transporter), member 9 [K14706]
  SLC39A4 (136144981): solute carrier family 39 (zinc transporter), member 4 [K14710]
  S100G (136153482): protein S100-G [K14734]
  HEPH (136154107): hephaestin [K14735; EC 1.16.3.1]
  HEPHL1 (136169032): hephaestin [K14735; EC 1.16.3.1]
  136173320: inhibitor of carbonic anhydrase-like [K14736]
  TF (136173641): (RefSeq) serotransferrin [K14736]
  ATP7B (136144163): P-type Cu+ transporter [K17686; EC 7.2.2.8]
  ATP7A (136154795): P-type Cu+ transporter [K17686; EC 7.2.2.8]
  SLC11A2 (136167130): natural resistance-associated macrophage protein 2 [K21398]
  136167133: natural resistance-associated macrophage protein 2 [K21398]
  136167134: natural resistance-associated macrophage protein 2 [K21398]

Name of this pathway: Mineral absorption - Muntiacus reevesi (Reeves' muntjac)
KEGG pathway mree04978
Class: Organismal Systems > Digestive system
